Organism: Calamus simplicifolius
Source: MapMan bin assignment (PLAZA 5.0)

Genes assigned to this bin (1):
- CALSI_Maker00029471

MapMan bin: Protein biosynthesis > organelle machinery > mitochondrial ribosome > large ribosomal subunit proteome > component mtRPL9
Identifier: 17.7.1.1.9
Parent bin: Protein biosynthesis > organelle machinery > mitochondrial ribosome > large ribosomal subunit proteome
